ammonium transport

Organism: Spirodela polyrhiza
Source: SpirodelaCyc enzyme list, placed on PMN pathways by enzyme name (computationally predicted pathway/genome database)

Steps:
1. ammonium [out] => ammonium [in]
   enzyme: ammonium transporter, encoded by SPIPO23G0038900, SPIPO1G0010700, SPIPO11G0061300

Genes (3): SPIPO23G0038900, SPIPO1G0010700, SPIPO11G0061300

Identifier: PWY-5986
Pathway class: Nitrogen Compound Metabolism; Transport
Evidence in the reference record: experimental
References: PMID 17026539

Summary (from the reference record of this pathway):
Ammonium transport is necessary to transport ammonium from the soil into the root plasma. They play a role in making available ammonium for several metabolic processes, like the conversion of glycine to serine in the photorespiratory nitrogen cycle, deamination of pheylalanine, and degradation of amino acids. The protonated form of ammonium is the one that is available from the soil. It is common in the cytosol, mitochondria, vacoules and in the phloem and xylem of plants. Physiological studies have shown that there are two types of ammonium transporters, HAT and LAT i.e high and low affinity transporters in plants [PMID 1261225]. The expression of these transporters in shoots and roots indicate that they could be involved in intracellular transport within the plant in addition to transporting ammonium from the soil across the root plasma membrane [PMID 14701935]. These are transmembrane proteins belonging to ammonium transporter/methylamine permease/rhesus (AMT/MEP/Rh) protein family, present in all organisms [PMID 17026539].
